Urate degradation in Prunella fulvescens

Class: Purine metabolism. Proteins placed by automatic annotation (unreviewed entries).

Sub-pathway: (S)-allantoin from urate
Step 1 of 3: factor independent urate hydroxylase (EC 1.7.3.3). Genes: Uox (PRUFUL_R05130, A0A7L3A2Q8)
  urate + O2 + H2O = 5-hydroxyisourate + H2O2 [RHEA:21368]
